One subsystem of EMBL GEMs Brevibacillus thermoruber 423, a genome-scale metabolic model of Brevibacillus thermoruber 423: 3 reactions and 3 genes.
The model file names no subsystems; reactions are grouped by the subsystem or pathway that their identifiers have in BiGG, VMH, KEGG or MetaCyc, so a group may be only a fragment of its pathway.

reaction | equation | compartment | EC | gene rule | PMID
Adenylate kinase (d form) | DAMP + DATP <-> 2 DADP | cytosol | - | WP_029101049.1 | -
Nucleoside-diphosphate kinase (ATP dIDP) | ATP + DIDP -> ADP + DITP | cytosol | 2.7.4.6 | WP_029099606.1 | -
Sulfate adenylyltransferase | ATP + H+ + Sulfate -> Adenosine 5'-phosphosulfate + Diphosphate | cytosol | 2.7.7.4 | WP_029098660.1 | -

Subsystem: Nucleotides